Organism: Aggregatimonas sangjinii. Proteins placed by automatic annotation (unreviewed entries).

Sub-pathway: 2-hydroxy-3-oxobutyl phosphate from D-ribulose 5-phosphate
Step 1 of 1: 3,4-dihydroxy-2-butanone-4-phosphate synthase (EC 4.1.99.12). Genes: ribB (FGM00_08315, A0A5B7SNL2)
  D-ribulose 5-phosphate = (2S)-2-hydroxy-3-oxobutyl phosphate + formate + H(+) [RHEA:18457]

Sub-pathway: 5-amino-6-(D-ribitylamino)uracil from GTP
Step 2 of 4: diaminohydroxyphosphoribosylaminopyrimidine deaminase (EC 3.5.4.26); 5-amino-6-(5-phosphoribosylamino)uracil reductase (EC 1.1.1.193). Genes: ribD (FGM00_09205, A0A5B7SU79)
  2,5-diamino-6-hydroxy-4-(5-phosphoribosylamino)-pyrimidine + H2O + H(+) = 5-amino-6-(5-phospho-D-ribosylamino)uracil + NH4(+) [RHEA:21868]
  5-amino-6-(5-phospho-D-ribitylamino)uracil + NADP(+) = 5-amino-6-(5-phospho-D-ribosylamino)uracil + NADPH + H(+) [RHEA:17845]

Sub-pathway: riboflavin from 2-hydroxy-3-oxobutyl phosphate and 5-amino-6-(D-ribitylamino)uracil
Step 1 of 2: 6,7-dimethyl-8-ribityllumazine synthase (EC 2.5.1.78). Genes: ribH (FGM00_10310, A0A5B7SP92)
  (2S)-2-hydroxy-3-oxobutyl phosphate + 5-amino-6-(D-ribitylamino)uracil = 6,7-dimethyl-8-(1-D-ribityl)lumazine + phosphate + 2 H2O + H(+) [RHEA:26152]

Pathway: riboflavin biosynthesis (cofactor biosynthesis) in Aggregatimonas sangjinii.
